MapMan bin: Cell cycle organisation > mitosis and meiosis > meiotic recombination > meiotic crossover > FIGL1-FLIP meiotic crossover regulator complex > ATPase component FIGL1
Species: Malus domestica
Database: MapMan bin assignment (PLAZA 5.0)
Identifier: 13.3.5.5.5.1
Parent bin: Cell cycle organisation > mitosis and meiosis > meiotic recombination > meiotic crossover > FIGL1-FLIP meiotic crossover regulator complex

Genes assigned to this bin (2):
- MD09G1011500
- MD17G1012100
